# VIPR2
Organism: Homo sapiens

Predicted complexes listed under this subunit:
- VIPR2, AIG1 [hu.MAP3]
- VIPR2, VEZT [hu.MAP3]
- PLIN3, VIPR2 [hu.MAP2]
- VIPR2, SLC35F1 [hu.MAP3]
- VIPR2, VEZT, AIG1 [hu.MAP3]
- PLIN3, VIPR2, AIG1 [hu.MAP3]
- C15orf61, VIPR2, VEZT [hu.MAP3]
- C15orf61, VIPR2, AIG1 [hu.MAP3]